Propanoyl-CoA degradation in Plasmopara halstedii

Class: Metabolic intermediate metabolism. Proteins placed by automatic annotation (unreviewed entries).

Sub-pathway: succinyl-CoA from propanoyl-CoA
Step 1 of 3: propionyl-CoA carboxylase (EC 6.4.1.3). Genes: A0A0P1AEX4
  propanoyl-CoA + hydrogencarbonate + ATP = (S)-methylmalonyl-CoA + ADP + phosphate + H(+) [RHEA:23720]
  butanoyl-CoA + hydrogencarbonate + ATP = (2S)-ethylmalonyl-CoA + ADP + phosphate + H(+) [RHEA:59520]
